A KEGG organism pathway
Organism: Yersinia entomophaga (Prokaryotes > Bacteria > Enterobacteria > Yersinia)
Derived from the reference map by orthology, which does not show that the pathway is active here.

Genes
- rpsA (PL78_02625): 30S ribosomal protein S1 [K02945]
- PL78_08650: 30S ribosomal protein S2 [K02967]
- PL78_11300: 30S ribosomal protein S3 [K02982]
- PL78_11210: 30S ribosomal protein S4 [K02986]
- PL78_11245: 30S ribosomal protein S5 [K02988]
- rpsF (PL78_12870): 30S ribosomal protein S6 [K02990]
- PL78_11360: 30S ribosomal protein S7 [K02992]
- PL78_11260: 30S ribosomal protein S8 [K02994]
- PL78_10435: 30S ribosomal protein S9 [K02996]
- rpsJ (PL78_11335): 30S ribosomal protein S10 [K02946]
- PL78_11215: 30S ribosomal protein S11 [K02948]
- PL78_11365: 30S ribosomal protein S12 [K02950]
- PL78_11220: 30S ribosomal protein S13 [K02952]
- rpsN (PL78_11265): 30S ribosomal protein S14 [K02954]
- PL78_13115: 30S ribosomal protein S15 [K02956]
- rpsP (PL78_14725): 30S ribosomal protein S16 [K02959]
- PL78_11285: 30S ribosomal protein S17 [K02961]
- rpsR (PL78_12880): 30S ribosomal protein S18 [K02963]
- PL78_11310: 30S ribosomal protein S19 [K02965]
- rpsT (PL78_13740): 30S ribosomal protein S20 [K02968]
- rpsU (PL78_09965): 30S ribosomal protein S21 [K02970]
- PL78_06900: 50S ribosomal protein L1 [K02863]
- PL78_11315: 50S ribosomal protein L2 [K02886]
- PL78_11330: 50S ribosomal protein L3 [K02906]
- rplD (PL78_11325): 50S ribosomal protein L4 [K02926]
- PL78_11270: 50S ribosomal protein L5 [K02931]
- PL78_11255: 50S ribosomal protein L6 [K02933]
- rplL (PL78_06890): 50S ribosomal protein L7/L12 [K02935]
- rplI (PL78_12885): 50S ribosomal protein L9 [K02939]
- rplJ (PL78_06895): 50S ribosomal protein L10 [K02864]
- PL78_06905: 50S ribosomal protein L11 [K02867]
- PL78_10440: 50S ribosomal protein L13 [K02871]
- PL78_11280: 50S ribosomal protein L14 [K02874]
- PL78_11235: 50S ribosomal protein L15 [K02876]
- PL78_11295: 50S ribosomal protein L16 [K02878]
- rplQ (PL78_11200): 50S ribosomal protein L17 [K02879]
- PL78_11250: 50S ribosomal protein L18 [K02881]
- PL78_14740: 50S ribosomal protein L19 [K02884]
- rplT (PL78_06155): 50S ribosomal protein L20 [K02887]
- rplU (PL78_13010): 50S ribosomal protein L21 [K02888]
- PL78_11305: 50S ribosomal protein L22 [K02890]
- rplW (PL78_11320): 50S ribosomal protein L23 [K02892]
- rplX (PL78_11275): 50S ribosomal protein L24 [K02895]
- PL78_17035: 50S ribosomal protein L25 [K02897]
- rpmA (PL78_13015): 50S ribosomal protein L27 [K02899]
- rpmB (PL78_08010): 50S ribosomal protein L28 [K02902]
- PL78_11290: 50S ribosomal protein L29 [K02904]
- rpmD (PL78_11240): 50S ribosomal protein L30 [K02907]
- PL78_00580: 50S ribosomal protein L31 [K02909]
- rpmE (PL78_07800): 50S ribosomal protein L31 [K02909]
- rpmF (PL78_03090): 50S ribosomal protein L32 [K02911]
- rpmG (PL78_08005): 50S ribosomal protein L33 [K02913]
- rpmH (PL78_12440): 50S ribosomal protein L34 [K02914]
- PL78_06160: 50S ribosomal protein L35 [K02916]
- PL78_11225: 50S ribosomal protein L36 [K02919]

Name of this pathway: Ribosome - Yersinia entomophaga
KEGG pathway yeg03010
Class: Genetic Information Processing > Translation
